A KEGG organism pathway
Organism: Mustela nigripes (black-footed ferret) (Eukaryotes > Animals > Mammals > Carnivora)
Derived from the reference map by orthology, which does not show that the pathway is active here.

Interactions and regulation (reference wiring, genes placed by orthology):
  PTPRC activates LCK and FYN by dephosphorylation.
  FYN activates LCK and 132021583 [ZAP70] by phosphorylation.
  LCK activates 132021583 [ZAP70] by phosphorylation.
  132021583 [ZAP70] binds CD247 and DLG1.
  132021583 [ZAP70] activates MAPK14 group (MAPK14, MAPK13, MAPK11, MAPK12), LAT and LCP2 by phosphorylation.
  CD247 binds FYN (phosphorylation).
  DLG1 binds MAPK14 group.
  MAPK14 group indirectly activates NFATC2 group (NFATC2, NFATC1, NFATC3, 132012169 [NFATC3]).
  NFATC2 group induces expression of IL2, IL4, IL5, IL10, IFNG, CSF2, TNF and CDK4.
  LAT binds GRAP2.
  GRAP2 binds LCP2.
  CD4/CD8A/CD8B binds LCK.
  132027477 [CD3E] binds FYN (phosphorylation).
  CBLB inhibits LCK and FYN by ubiquitination.
  CBLB inhibits 132021583 [ZAP70] by ubiquitination.
  NCK1 binds LCP2.
  NCK1 activates PAK1 group (PAK1, PAK2, PAK3, PAK4, PAK5, PAK6) by phosphorylation.
  GRB2 binds LAT.
  GRB2 activates SOS2/SOS1.
  SOS2/SOS1 activates RASGRP1.
  RASGRP1 activates HRAS group (HRAS, KRAS, NRAS, 132027717 [HRAS], 132002077 [NRAS]).
  HRAS group acts indirectly on FOS/JUN.
  HRAS group activates RAF1.
  RAF1 activates MAP2K1/MAP2K2 by phosphorylation.
  MAP2K1/MAP2K2 activates MAPK1/MAPK3/132008541 [ERK] by phosphorylation.
  MAPK1/MAPK3/132008541 [ERK] activates FOS/JUN by phosphorylation.
  FOS/JUN induces expression of IL2, IL4, IL5, IL10, IFNG, CSF2, TNF and CDK4.
  ITK/TEC binds LCP2.
  ITK/TEC activates VAV3/VAV1/VAV2 and PLCG1 by phosphorylation.
  VAV3/VAV1/VAV2 binds LCP2.
  VAV3/VAV1/VAV2 activates CDC42 group (CDC42, RHOA, 132000635 [CDC42], 132017383 [CDC42]).
  PLCG1 binds LCP2 and LAT.
  PLCG1 is linked to PRKCQ and RASGRP1 via Diacylglycerol.
  PLCG1 activates D-myo-Inositol 1,4,5-trisphosphate.
  PRKCQ activates MAP3K7.
  PRKCQ activates CARD11 by phosphorylation.
  MAP3K7 activates IKBKB by phosphorylation.
  IKBKB phosphorylates NFKBIB/NFKBIA/NFKBIE.
  NFKBIB/NFKBIA/NFKBIE dissociates from NFKB1/RELA.
  NFKB1/RELA induces expression of IL2, IL4, IL5, IL10, IFNG, CSF2, TNF and CDK4.
  Calcium cation activates PPP3CC group (PPP3CC, PPP3CA, PPP3CB, PPP3R2).
  PPP3CC group activates NFATC2 group by dephosphorylation.
  PTPN6/PTPN11 binds PDCD1 and CTLA4.
  PTPN6/PTPN11 inhibits 132021583 [ZAP70], CD247 and PIK3CD group (PIK3CD, PIK3CB, PIK3CA, PIK3R3, PIK3R2, PIK3R1) by dephosphorylation.
  PDCD1 activates PPP2CB group (PPP2CB, PPP2R1A, PPP2R1B, PPP2R2A, PPP2R2C, PPP2R2D, PPP2R2B, PPP2R3C, PPP2R3B, PPP2R3A, PPP2R5E, PPP2R5C, PPP2R5D, PPP2R5B, PPP2R5A).
  PPP2CB group inhibits AKT1/AKT2/AKT3 by dephosphorylation.
  AKT1/AKT2/AKT3 inhibits GSK3B by phosphorylation.
  AKT1/AKT2/AKT3 activates MAP3K8 by phosphorylation.
  MAP3K8 activates MAP3K14 by phosphorylation.
  MAP3K14 activates the complex of IKBKB + IKBKG + CHUK by phosphorylation.
  GSK3B inhibits NFATC2 group by phosphorylation.
  PIK3CD group is linked to AKT1/AKT2/AKT3 via Phosphatidylinositol-3,4,5-trisphosphate.
  PIK3CD group is linked to PDPK1 (relation type not given).
  PDPK1 activates AKT1/AKT2/AKT3 by phosphorylation.
  BCL10 binds MAP3K7.
  The complex of MALT1 + BCL10 + CARD11 activates IKBKG by ubiquitination.
  MAP2K7 activates MAP3K7 and MAPK10/MAPK8/MAPK9 by phosphorylation.
  MAPK10/MAPK8/MAPK9 activates FOS/JUN by phosphorylation.
  ICOS activates CD40LG and PIK3CD group.
  CD28 activates GRB2 and PIK3CD group.

Genes:
  PIK3CD (132001008): phosphatidylinositol 4,5-bisphosphate 3-kinase catalytic subunit delta isoform isoform X1 [K00922; EC 2.7.1.153]
  PIK3CB (132010495): LOW QUALITY PROTEIN: phosphatidylinositol 4,5-bisphosphate 3-kinase catalytic subunit beta isoform [K00922; EC 2.7.1.153]
  PIK3CA (132012033): phosphatidylinositol 4,5-bisphosphate 3-kinase catalytic subunit alpha isoform [K00922; EC 2.7.1.153]
  PLCG1 (132021927): 1-phosphatidylinositol 4,5-bisphosphate phosphodiesterase gamma-1 isoform X1 [K01116; EC 3.1.4.11]
  CDK4 (132019857): cyclin-dependent kinase 4 isoform X1 [K02089; EC 2.7.11.22]
  NFKB1 (132001757): nuclear factor NF-kappa-B p105 subunit isoform X1 [K02580]
  NFKBIB (132005204): NF-kappa-B inhibitor beta isoform X1 [K02581]
  PIK3R3 (132000809): phosphatidylinositol 3-kinase regulatory subunit gamma isoform X1 [K02649]
  PIK3R2 (132011173): phosphatidylinositol 3-kinase regulatory subunit beta [K02649]
  PIK3R1 (132028693): phosphatidylinositol 3-kinase regulatory subunit alpha isoform X1 [K02649]
  HRAS (132016391): GTPase HRas isoform X1 [K02833]
  132027717: LOW QUALITY PROTEIN: ras protein let-60-like [K02833]
  GSK3B (132012195): glycogen synthase kinase-3 beta isoform X1 [K03083; EC 2.7.11.26]
  SOS2 (131999927): son of sevenless homolog 2 isoform X1 [K03099]
  SOS1 (132021307): son of sevenless homolog 1 isoform X1 [K03099]
  TNF (132017188): tumor necrosis factor isoform X1 [K03156]
  CD40LG (132007873): CD40 ligand [K03161]
  PPP2R1A (132005478): serine/threonine-protein phosphatase 2A 65 kDa regulatory subunit A alpha isoform [K03456]
  PPP2R1B (132028487): serine/threonine-protein phosphatase 2A 65 kDa regulatory subunit A beta isoform isoform X1 [K03456]
  PPP3CC (131999012): serine/threonine-protein phosphatase 2B catalytic subunit gamma isoform isoform X1 [K04348; EC 3.1.3.16]
  PPP3CA (132001718): protein phosphatase 3 catalytic subunit alpha isoform X1 [K04348; EC 3.1.3.16]
  PPP3CB (132016503): serine/threonine-protein phosphatase 2B catalytic subunit beta isoform isoform X1 [K04348; EC 3.1.3.16]
  RASGRP1 (131999617): RAS guanyl-releasing protein 1 isoform X1 [K04350]
  PPP2R2A (131999245): serine/threonine-protein phosphatase 2A 55 kDa regulatory subunit B alpha isoform isoform X1 [K04354]
  PPP2R2C (132004258): protein phosphatase 2, regulatory subunit B, gamma isoform X1 [K04354]
  PPP2R2D (132016884): serine/threonine-protein phosphatase 2A 55 kDa regulatory subunit B delta isoform [K04354]
  PPP2R2B (132028637): serine/threonine-protein phosphatase 2A 55 kDa regulatory subunit B beta isoform isoform X1 [K04354]
  GRB2 (132003151): growth factor receptor-bound protein 2 [K04364]
  RAF1 (132011570): RAF proto-oncogene serine/threonine-protein kinase isoform X1 [K04366; EC 2.7.11.1]
  MAP2K1 (131999543): dual specificity mitogen-activated protein kinase kinase 1 [K04368; EC 2.7.12.2]
  MAP2K2 (132010799): dual specificity mitogen-activated protein kinase kinase 2 isoform X1 [K04369; EC 2.7.12.2]
  132008541: mitogen-activated protein kinase 1-like [K04371; EC 2.7.11.24]
  MAPK1 (132023779): mitogen-activated protein kinase 1 [K04371; EC 2.7.11.24]
  MAPK3 (132026755): mitogen-activated protein kinase 3 [K04371; EC 2.7.11.24]
  FOS (132000157): protein c-Fos [K04379]
  PPP2CB (132006351): serine/threonine-protein phosphatase 2A catalytic subunit beta isoform [K04382; EC 3.1.3.16]
  132000635: cell division control protein 42 homolog [K04393]
  CDC42 (132001733): cell division control protein 42 homolog isoform X1 [K04393]
  132017383: cell division control protein 42 homolog [K04393]
  PAK1 (132024667): serine/threonine-protein kinase PAK 1 [K04409; EC 2.7.11.1]
  PAK2 (132011906): serine/threonine-protein kinase PAK 2 [K04410; EC 2.7.11.1]
  MAP3K8 (132020058): mitogen-activated protein kinase kinase kinase 8 [K04415; EC 2.7.11.25]
  MAP3K7 (132018302): mitogen-activated protein kinase kinase kinase 7 isoform X1 [K04427; EC 2.7.11.25]
  MAP2K7 (132010893): dual specificity mitogen-activated protein kinase kinase 7 isoform X1 [K04431; EC 2.7.12.2]
  MAPK10 (132001060): mitogen-activated protein kinase 10 isoform X1 [K04440; EC 2.7.11.24]
  MAPK8 (132016577): mitogen-activated protein kinase 8 isoform X1 [K04440; EC 2.7.11.24]
  MAPK9 (132027429): mitogen-activated protein kinase 9 isoform X1 [K04440; EC 2.7.11.24]
  MAPK14 (132017920): mitogen-activated protein kinase 14 isoform X1 [K04441; EC 2.7.11.24]
  MAPK13 (132017921): mitogen-activated protein kinase 13 isoform X1 [K04441; EC 2.7.11.24]
  MAPK11 (132019083): mitogen-activated protein kinase 11 [K04441; EC 2.7.11.24]
  MAPK12 (132019085): mitogen-activated protein kinase 12 isoform X1 [K04441; EC 2.7.11.24]
  NFATC1 (132023704): nuclear factor of activated T-cells, cytoplasmic 1 isoform X1 [K04446]
  JUN (132000935): transcription factor Jun [K04448]
  AKT1 (132000311): RAC-alpha serine/threonine-protein kinase [K04456; EC 2.7.11.1]
  AKT2 (132005674): RAC-beta serine/threonine-protein kinase isoform X1 [K04456; EC 2.7.11.1]
  AKT3 (132025379): RAC-gamma serine/threonine-protein kinase [K04456; EC 2.7.11.1]
  MAP3K14 (132004586): mitogen-activated protein kinase kinase kinase 14 [K04466; EC 2.7.11.25]
  CHUK (132016695): inhibitor of nuclear factor kappa-B kinase subunit alpha isoform X1 [K04467; EC 2.7.11.10]
  RHOA (132011318): transforming protein RhoA [K04513]
  IFNG (132020570): interferon gamma [K04687]
  NFKBIA (131999888): NF-kappa-B inhibitor alpha [K04734]
  RELA (132018657): transcription factor p65 [K04735]
  CSF2 (132027865): granulocyte-macrophage colony-stimulating factor [K05427]
  IL5 (132027867): interleukin-5 [K05428]
  IL2 (132014406): interleukin-2 [K05429]
  IL4 (132027869): interleukin-4 [K05430]
  IL10 (132026140): interleukin-10 [K05443]
  PTPN6 (132019902): tyrosine-protein phosphatase non-receptor type 6 [K05697; EC 3.1.3.48]
  FYN (132018370): tyrosine-protein kinase Fyn isoform X1 [K05703; EC 2.7.10.2]
  VAV3 (132001226): guanine nucleotide exchange factor VAV3 isoform X1 [K05730]
  VAV1 (132010871): proto-oncogene vav isoform X1 [K05730]
  VAV2 (132024270): guanine nucleotide exchange factor VAV2 isoform X1 [K05730]
  PAK3 (132006661): serine/threonine-protein kinase PAK 3 isoform X1 [K05733; EC 2.7.11.1]
  PAK4 (132004757): serine/threonine-protein kinase PAK 4 [K05734; EC 2.7.11.1]
  PAK6 (131999625): serine/threonine-protein kinase PAK 6 [K05735; EC 2.7.11.1]
  PAK5 (132021731): serine/threonine-protein kinase PAK 5 [K05736; EC 2.7.11.1]
  LCK (132001992): tyrosine-protein kinase Lck [K05856; EC 2.7.10.2]
  NFKBIE (132018011): NF-kappa-B inhibitor epsilon [K05872]
  PPP3R2 (132025071): calcineurin subunit B type 2 [K06268]
  PDPK1 (132027002): 3-phosphoinositide-dependent protein kinase 1 isoform X1 [K06276; EC 2.7.11.1]
  132027468: T-cell surface glycoprotein CD3 delta chain [K06450]
  132027477: T-cell surface glycoprotein CD3 epsilon chain isoform X1 [K06451]
  132027457: T-cell surface glycoprotein CD3 gamma chain [K06452]
  CD247 (132026051): T-cell surface glycoprotein CD3 zeta chain isoform X1 [K06453]
  CD4 (132019914): T-cell surface glycoprotein CD4 isoform X1 [K06454]
  CD8A (132022485): T-cell surface glycoprotein CD8 alpha chain [K06458]
  CD8B (132022484): T-cell surface glycoprotein CD8 beta chain [K06459]
  CD28 (132013479): T-cell-specific surface glycoprotein CD28 isoform X1 [K06470]
  PTPRC (132025580): receptor-type tyrosine-protein phosphatase C isoform X1 [K06478; EC 3.1.3.48]
  CTLA4 (132012838): cytotoxic T-lymphocyte protein 4 isoform X1 [K06538]
  ICOS (132013480): inducible T-cell costimulator [K06713]
  PDCD1 (132012952): programmed cell death protein 1 isoform X1 [K06744]
  IKBKB (132006530): inhibitor of nuclear factor kappa-B kinase subunit beta isoform X1 [K07209; EC 2.7.11.10]
  IKBKG (132006829): NF-kappa-B essential modulator isoform X1 [K07210]
  PTPN11 (132023174): tyrosine-protein phosphatase non-receptor type 11 isoform X1 [K07293; EC 3.1.3.48]
  132021583: tyrosine-protein kinase ZAP-70 isoform X1 [K07360; EC 2.7.10.2]
  LCP2 (132028413): lymphocyte cytosolic protein 2 [K07361]
  LAT (132026787): LOW QUALITY PROTEIN: linker for activation of T-cells family member 1 [K07362]
  ITK (132028359): tyrosine-protein kinase ITK/TSK [K07363; EC 2.7.10.2]
  TEC (132005990): tyrosine-protein kinase Tec isoform X1 [K07364; EC 2.7.10.2]
  NCK1 (132011820): NCK adaptor protein 1 [K07365]
  GRAP2 (132019201): GRB2-related adaptor protein 2 [K07366]
  CARD11 (132026442): caspase recruitment domain-containing protein 11 isoform X1 [K07367]
  BCL10 (132001076): B-cell lymphoma/leukemia 10 [K07368]
  MALT1 (132023653): mucosa-associated lymphoid tissue lymphoma translocation protein 1 isoform X1 [K07369; EC 3.4.22.-]
  KRAS (132019561): GTPase KRas isoform X1 [K07827]
  NRAS (132001334): GTPase NRas [K07828]
  132002077: LOW QUALITY PROTEIN: GTPase NRas-like [K07828]
  PPP2R3C (131999885): serine/threonine-protein phosphatase 2A regulatory subunit B'' subunit gamma [K11583]
  PPP2R3B (132007618): serine/threonine-protein phosphatase 2A regulatory subunit B'' subunit beta [K11583]
  PPP2R3A (132011814): serine/threonine-protein phosphatase 2A regulatory subunit B'' subunit alpha isoform X1 [K11583]
  PPP2R5E (132000016): serine/threonine-protein phosphatase 2A 56 kDa regulatory subunit epsilon isoform isoform X1 [K11584]
  PPP2R5C (132000267): serine/threonine-protein phosphatase 2A 56 kDa regulatory subunit gamma isoform isoform X1 [K11584]
  PPP2R5D (132018044): serine/threonine-protein phosphatase 2A 56 kDa regulatory subunit delta isoform [K11584]
  PPP2R5B (132019210): serine/threonine-protein phosphatase 2A 56 kDa regulatory subunit beta isoform [K11584]
  PPP2R5A (132025408): serine/threonine-protein phosphatase 2A 56 kDa regulatory subunit alpha isoform isoform X1 [K11584]
  DLG1 (132011914): disks large homolog 1 isoform X1 [K12076]
  NFATC2 (132022031): nuclear factor of activated T-cells, cytoplasmic 2 isoform X1 [K17332]
  NFATC3 (132005175): nuclear factor of activated T-cells, cytoplasmic 3 isoform X1 [K17333]
  132012169: LOW QUALITY PROTEIN: nuclear factor of activated T-cells, cytoplasmic 3-like [K17333]
  PRKCQ (132020038): protein kinase C theta type isoform X1 [K18052; EC 2.7.11.13]
  CBLB (132012251): E3 ubiquitin-protein ligase CBL-B isoform X1 [K22517; EC 2.3.2.27]

Name of this pathway: T cell receptor signaling pathway - Mustela nigripes (black-footed ferret)
KEGG pathway mnp04660
Class: Organismal Systems > Immune system
